Propanoate metabolism in Blautia luti ERR1203942
Subsystem of AGORA2 Blautia luti ERR1203942, a genome-scale metabolic model of Blautia luti ERR1203942, version 2.01. It holds 4 reactions and 8 genes.

- Acetoacetate + ATP + CoA => Acetoacetyl-CoA + AMP + Diphosphate in the cytosol. Acetoacetyl Coenzyme A:Acetate Coa-Transferase (EC 6.2.1.16), encoded by (ERR1203942.contigs.RAST.CDS.1339 or ERR1203942.contigs.RAST.CDS.2218 or ERR1203942.contigs.RAST.CDS.1360) and unknown gene.
- 2-Oxobutanoate + CoA => Formate + Propanoyl-CoA in the cytosol. 2-Oxobutanoate formate lyase (EC 2.3.1.54), encoded by ERR1203942.contigs.RAST.CDS.3543 or ERR1203942.contigs.RAST.CDS.380 or ERR1203942.contigs.RAST.CDS.1510.
- phosphate + Propanoyl-CoA => CoA + Propanoyl phosphate in the cytosol. Phosphate acetyltransferase (EC 2.3.1.8), encoded by ERR1203942.contigs.RAST.CDS.3407.
- ADP + Propanoyl phosphate <=> ATP + Propionate in the cytosol. Propionate kinase (EC 2.7.2.1), encoded by ERR1203942.contigs.RAST.CDS.3408.

Genes: ERR1203942.contigs.RAST.CDS.1339, ERR1203942.contigs.RAST.CDS.2218, ERR1203942.contigs.RAST.CDS.1360, ERR1203942.contigs.RAST.CDS.3543, ERR1203942.contigs.RAST.CDS.380, ERR1203942.contigs.RAST.CDS.1510, ERR1203942.contigs.RAST.CDS.3408, ERR1203942.contigs.RAST.CDS.3407